MapMan bin: RNA processing > RNA 5'-end capping > mRNA cap methyltransferase
Species: Medicago truncatula
Database: MapMan bin assignment (PLAZA 5.0)
Identifier: 16.1.2
Parent bin: RNA processing > RNA 5'-end capping

Genes assigned to this bin (3):
- Medtr6g003920
- Medtr3g091140
- Medtr7g110030
